L-alanine biosynthesis II

Organism: Zea mays NC358
Source: MaizeGDB_E2P2_NC358 E2P2 pathway table (computationally predicted pathway/genome database)

Identifier: ALANINE-SYN2-PWY
Pathway class: L-alanine Biosynthesis
Evidence in the reference record: experimental

Summary (from the reference record of this pathway):
Not much was known about alanine metabolism in plants until fairly recently. It has been shown that alanine is produced in large amounts and becomes one of the most abundant amino acids in plant roots under hypoxic conditions, and that alanine concentration decreases after the plants were returned to normal oxygen conditions. It is hypothesized that during hypoxia, alanine production maybe an effective mechanism used by plants to conserve nitrogen and carbon atoms that otherwise would be lost by anaerobic fermentation. Upon return to normal oxygen conditions, alanine degradation releases the stored nitrogen and carbon pools. alanine:oxoglutarate aminotransferase (AOAT) catalyzes a reversible reaction that is involved in both biosynthesis and degradation of alanine. The Arabidopsis genome has a gene family of four AOAT genes. Two of them, AOAT1 and AOAT2 (GGAT1 and GGAT2, respectively) were shown, by in vitro assay using recombinant proteins, have four aminotransferase activities, namely glutamate:glyoxylate aminotransferase, alanine:glyoxylate aminotransferase, glutamate:pyruvate aminotransferase and AOAT. The two recombinant proteins exhibited very similar Km values towards amino acid substrates glutamate and alanine, as well as the oxoacid substrates glyoxylate, pyruvate and 2-oxoglutarate. Among the four enzyme activities, glutamate:glyoxylate aminotransferase and alanine:glyoxylate aminotransferase activities were most drastically reduced in the AOAT1 knock-out plants indicating AOAT1 is primarily involved in photorespiration. In agreement with this, the enzyme is located in peroxisomes. AOAT3 (AlaAT2) is predicted located in the mitochondrion. AOAT4 (AlaAT1) is located in the cytosol. Expression of these genes is induced under hypoxic conditions. Comparison of the AOAT4 knock-out mutants with wild type plants for alanine concentration changes over hypoxic stress and the subsequent recovery indicated that AOAT4 is primarily involved in alanine breakdown during recovery from low oxygen stress. Alanine biosynthesis under hypoxia does not require AOAT4 activity. The in vivo role of AOAT2 and AOAT3 is not clear. And it is not clear which AOAT contributes to alanine biosynthesis.

Reaction steps:
1. pyruvate + L-glutamate <=> L-alanine + 2-oxoglutarate (EC 2.6.1.2; ALANINE-AMINOTRANSFERASE-RXN)
   enzyme: alanine transaminase, encoded by Zm00037ab028140, Zm00037ab048390, Zm00037ab109310, Zm00037ab118220, Zm00037ab225920, Zm00037ab225930, Zm00037ab302840, Zm00037ab318110, Zm00037ab331740

Genes (9): Zm00037ab028140, Zm00037ab048390, Zm00037ab109310, Zm00037ab118220, Zm00037ab225920, Zm00037ab225930, Zm00037ab302840, Zm00037ab318110, Zm00037ab331740
